Protein lipoylation via exogenous pathway in Mycoplasma marinum

Class: Protein modification. Proteins placed by automatic annotation (unreviewed entries).

Sub-pathway: protein N(6)-(lipoyl)lysine from lipoate
Step 1 of 2: lipoate--protein ligase (EC 6.3.1.20). Genes: C4B24_00675 (A0A4R0XTQ6)
  L-lysyl-[lipoyl-carrier protein] + (R)-lipoate + ATP = N(6)-[(R)-lipoyl]-L-lysyl-[lipoyl-carrier protein] + AMP + diphosphate + H(+) [RHEA:49288]
